Organism: Aliamphritea ceti KCTC 42154, genome GCF_024347215.1 (Gammaproteobacteria); 15 of 25 orthologous groups of one pathway present.

- TssA, Type VI secretion system cap component TssA/VasJ/EvfE, contains ImpA_N domain (COG3515): OCU49_RS00875 (WP_261843145.1, 449 aa), OCU49_RS11225 (WP_261845076.1, 545 aa)
- TssB, Type VI secretion system sheath component TssB/VipA/Hcp2 (COG3516): OCU49_RS00885 (WP_261843147.1, 168 aa), OCU49_RS11230 (WP_261845077.1, 162 aa)
- TssC, Type VI secretion system sheath component TssC/VipB (COG3517): OCU49_RS00890 (WP_261843148.1, 494 aa), OCU49_RS00895 (WP_261843149.1, 474 aa), OCU49_RS11235 (WP_261845078.1, 494 aa)
- TssD, Type VI secretion system tube protein TssD/Hcp (COG3157): OCU49_RS00880 (WP_261843146.1, 174 aa), OCU49_RS02675 (WP_261843490.1, 177 aa), OCU49_RS11125 (WP_261845056.1, 171 aa)
- TssE, Type VI secretion system baseplate component TssE (COG3518): OCU49_RS00900 (WP_261843150.1, 142 aa), OCU49_RS11240 (WP_261845079.1, 139 aa)
- TssF, Type VI secretion system baseplate component TssF/VasA (COG3519): OCU49_RS00905 (WP_261843151.1, 592 aa), OCU49_RS11245 (WP_261845080.1, 596 aa)
- TssG, Type VI secretion system baseplate component TssG (COG3520): OCU49_RS00910 (WP_261843152.1, 316 aa), OCU49_RS11250 (WP_261845081.1, 431 aa)
- TssI, Type VI secretion system spike component VgrG/TssI (COG3501): OCU49_RS00860 (WP_261843142.1, 672 aa), OCU49_RS11075 (WP_261845046.1, 705 aa), OCU49_RS11200 (WP_261845071.1, 695 aa), OCU49_RS11265 (WP_261845084.1, 664 aa)
- TssJ, Type VI secretion system outer membrane lipoprotein TssJ/VasD/EvfM/SciN (COG3521): OCU49_RS00930 (WP_261843156.1, 164 aa), OCU49_RS11130 (WP_261845057.1, 217 aa)
- TssK, Type VI secretion system baseplate component TssK/ImpJ/VasE (COG3522): OCU49_RS00935 (WP_261843157.1, 440 aa), OCU49_RS11135 (WP_261845058.1, 451 aa)
- TssL, Type VI secretion system membrane component TssL/VasF/DotU (COG3455): OCU49_RS00940 (WP_261843158.1, 404 aa), OCU49_RS11140 (WP_261845059.1, 455 aa)
- TssM, Type VI secretion system membrane component TssM/ImcF/VasK (COG3523): OCU49_RS00945 (WP_261843159.1, 1149 aa), OCU49_RS11145 (WP_261845060.1, 1187 aa)
- Fha1, Type VI secretion system component, contains N-terminal FHA domain (COG3456): OCU49_RS00925 (WP_261843155.1, 312 aa), OCU49_RS11205 (WP_261845072.1, 514 aa)
- PAAR, Type VI secretion system tip component, contains N-terminal Pro-Ala-Ala-Arg (PAAR) domain (COG4104): OCU49_RS00870 (WP_261843144.1, 99 aa), OCU49_RS11170 (WP_261845065.1, 95 aa)
- TagF, Type VI secretion system regulator TagF/ImpM/SciT (COG3913): OCU49_RS11150 (WP_261845061.1, 229 aa)
Not found in this genome: TssN (COG6047), TssO (COG6048), TagJ (COG4455), TagO (COG6040), Tai4 (COG6045), Tsi6 (COG6042), Tsi6 (COG6043), TsiV (COG6046), Tae4 (COG6044), VasL (COG6041)

Pathway or system: Type VI secretion system.
